Peptidoglycan biosynthesis in Shigella boydii CDC 3083-94

Class: Cell wall biogenesis. Proteins placed by automatic annotation (unreviewed entries).

Member: D-alanine--D-alanine ligase (EC 6.3.2.4). Genes: ddlB (SbBS512_E0085, B2U297), ddlA (SbBS512_E0298, B2U3Y4)
  2 D-alanine + ATP = D-alanyl-D-alanine + ADP + phosphate + H(+) [RHEA:11224]
Member: UDP-N-acetylmuramate dehydrogenase (EC 1.3.1.98). Genes: murB (SbBS512_E4460, B2TWG2)
  UDP-N-acetyl-alpha-D-muramate + NADP(+) = UDP-N-acetyl-3-O-(1-carboxyvinyl)-alpha-D-glucosamine + NADPH + H(+) [RHEA:12248]
Member: glutamate racemase (EC 5.1.1.3). Genes: murI (SbBS512_E4453, B2TWG1)
  L-glutamate = D-glutamate [RHEA:12813]
Member: UDP-N-acetylmuramoyl-L-alanine--D-glutamate ligase (EC 6.3.2.9). Genes: murD (SbBS512_E0081, B2U293)
  UDP-N-acetyl-alpha-D-muramoyl-L-alanine + D-glutamate + ATP = UDP-N-acetyl-alpha-D-muramoyl-L-alanyl-D-glutamate + ADP + phosphate + H(+) [RHEA:16429]
Member: UDP-N-acetylmuramoyl-L-alanyl-D-glutamate--2,6-diaminopimelate ligase (EC 6.3.2.13). Genes: murE (SbBS512_E0078, B2U290)
  UDP-N-acetyl-alpha-D-muramoyl-L-alanyl-D-glutamate + meso-2,6-diaminopimelate + ATP = UDP-N-acetyl-alpha-D-muramoyl-L-alanyl-gamma-D-glutamyl-meso-2,6-diaminopimelate + ADP + phosphate + H(+) [RHEA:23676]
Member: peptidoglycan glycosyltransferase (EC 2.4.99.28). Genes: mrdB (SbBS512_E0617, B2TU84), pbpC (SbBS512_E2894, B2TXU4), ftsW (SbBS512_E0082, B2U294), mrcB (SbBS512_E0140, B2U2Z3), mrcA (SbBS512_E3773, B2U3K2)
  [GlcNAc-(1->4)-Mur2Ac(oyl-L-Ala-gamma-D-Glu-L-Lys-D-Ala-D-Ala)](n)-di-trans,octa-cis-undecaprenyl diphosphate + beta-D-GlcNAc-(1->4)-Mur2Ac(oyl-L-Ala-gamma-D-Glu-L-Lys-D-Ala-D-Ala)-di-trans,octa-cis-undecaprenyl diphosphate = [GlcNAc-(1->4)-Mur2Ac(oyl-L-Ala-gamma-D-Glu-L-Lys-D-Ala-D-Ala)](n+1)-di-trans,octa-cis-undecaprenyl diphosphate + di-trans,octa-cis-undecaprenyl diphosphate + H(+) [RHEA:23708]
Member: UDP-N-acetylmuramoyl-tripeptide--D-alanyl-D-alanine ligase (EC 6.3.2.10). Genes: murF (SbBS512_E0079, B2U291)
  D-alanyl-D-alanine + UDP-N-acetyl-alpha-D-muramoyl-L-alanyl-gamma-D-glutamyl-meso-2,6-diaminopimelate + ATP = UDP-N-acetyl-alpha-D-muramoyl-L-alanyl-gamma-D-glutamyl-meso-2,6-diaminopimeloyl-D-alanyl-D-alanine + ADP + phosphate + H(+) [RHEA:28374]
Other members. Genes: mviN (SbBS512_E2257, B2TTK2), mrdA (SbBS512_E0616, B2TU83), dacA (SbBS512_E0619, B2TU86), SbBS512_E2393 (B2TUF0), dacC (SbBS512_E2506, B2TV89), ybiS (SbBS512_E2529, B2TVA9), SbBS512_E0968 (B2TWR1), ftsI (SbBS512_E0077, B2U289), SbBS512_E0219 (B2U3R6), SbBS512_E2210 (B2U508)
